Pathway: Steroid degradation - Streptomyces formicae
KEGG pathway sfk00984
Organism: Streptomyces formicae (Prokaryotes > Bacteria > Actinomycetota > Streptomyces)
Genes are placed on KEGG's reference pathway by orthology. The organism may not use every step.
Class: Metabolism > Xenobiotics biodegradation and metabolism

[Reactions]
- Cholesterol => Cholest-4-en-3-one. Cholesterol + Oxygen <=> Cholest-4-en-3-one + Hydrogen peroxide (R01459, EC 1.1.3.6). Catalysed by cholesterol oxidase: KY5_0098c, KY5_0214, KY5_4869.
- Cholest-4-en-3-one => Delta4-Dafachronic acid. Cholest-4-en-3-one + 6 Reduced ferredoxin + 6 H+ + 3 Oxygen <=> Delta4-Dafachronic acid + 6 Oxidized ferredoxin + 4 H2O (R11357, EC 1.14.15.29). Catalysed by cholest-4-en-3-one 26-monooxygenase: KY5_2401.
- 3-Hydroxy-9,10-secoandrosta-1,3,5(10)-triene-9,17-dione => 3,4-Dihydroxy-9,10-secoandrosta-1,3,5(10)-triene-9,17-dione. 3-Hydroxy-9,10-secoandrosta-1,3,5(10)-triene-9,17-dione + Reduced FMN + Oxygen <=> 3,4-Dihydroxy-9,10-secoandrosta-1,3,5(10)-triene-9,17-dione + FMN + H2O (R09819, EC 1.14.14.12). Catalysed by 3-hydroxy-9,10-secoandrosta-1,3,5(10)-triene-9,17-dione monooxygenase reductase component: KY5_8021.
- 3-[(3aS,4S,7aS)-7a-Methyl-1,5-dioxo-octahydro-1H-inden-4-yl]propanoate => 3-[(3aS,4S,7aS)-7a-Methyl-1,5-dioxo-octahydro-1H-inden-4-yl]propanoyl-CoA. ATP + 3-[(3aS,4S,7aS)-7a-Methyl-1,5-dioxo-octahydro-1H-inden-4-yl]propanoate + CoA <=> AMP + Diphosphate + 3-[(3aS,4S,7aS)-7a-Methyl-1,5-dioxo-octahydro-1H-inden-4-yl]propanoyl-CoA (R10769, EC 6.2.1.41). Catalysed by HIP---CoA ligase: KY5_3519c.
- 3-[(3aS,4S,7aS)-7a-Methyl-1,5-dioxo-octahydro-1H-inden-4-yl]propanoyl-CoA <=> 3-[(3aS,4S,5R,7aS)-5-Hydroxy-7a-methyl-1-oxooctahydro-1H-inden-4-yl]propanoyl-CoA (R13475, EC 1.1.-.-). Catalysed by hydroxylacyl dehydrogenase: KY5_7027.
- 3-[(3aS,4S,5R,7aS)-5-Hydroxy-7a-methyl-1-oxooctahydro-1H-inden-4-yl]propanoyl-CoA => (2E)-3-[(3aS,4S,5R,7aS)-5-Hydroxy-7a-methyl-1-oxooctahydro-1H-inden-4-yl]prop-2-enoyl-CoA. 3-[(3aS,4S,5R,7aS)-5-Hydroxy-7a-methyl-1-oxooctahydro-1H-inden-4-yl]propanoyl-CoA + Acceptor <=> (2E)-3-[(3aS,4S,5R,7aS)-5-Hydroxy-7a-methyl-1-oxooctahydro-1H-inden-4-yl]prop-2-enoyl-CoA + Reduced acceptor (R13476, EC 1.3.99.-). Catalysed by 5OH-HIP-CoA dehydrogenase: KY5_3543c.
- (2E)-3-[(3aS,4S,5R,7aS)-5-Hydroxy-7a-methyl-1-oxooctahydro-1H-inden-4-yl]prop-2-enoyl-CoA => 3-[(3aS,4S,5R,7aS)-5-Hydroxy-7a-methyl-1-oxooctahydro-1H-inden-4-yl]-3-hydroxypropanoyl-CoA. (2E)-3-[(3aS,4S,5R,7aS)-5-Hydroxy-7a-methyl-1-oxooctahydro-1H-inden-4-yl]prop-2-enoyl-CoA + H2O <=> 3-[(3aS,4S,5R,7aS)-5-Hydroxy-7a-methyl-1-oxooctahydro-1H-inden-4-yl]-3-hydroxypropanoyl-CoA (R13477, EC 4.2.1.-). Catalysed by enoyl-CoA hydratase: KY5_1562.
- 3-[(3aS,4S,5R,7aS)-5-Hydroxy-7a-methyl-1-oxooctahydro-1H-inden-4-yl]-3-hydroxypropanoyl-CoA <=> 3-[(3aS,4S,5R,7aS)-5-Hydroxy-7a-methyl-1-oxooctahydro-1H-inden-4-yl]-3-oxopropanoyl-CoA (R13478). Catalysed by 3-hydroxyl acyl-CoA dehydrogenase: KY5_7036.
- 3-[(3aS,4S,5R,7aS)-5-Hydroxy-7a-methyl-1-oxooctahydro-1H-inden-4-yl]-3-oxopropanoyl-CoA => Acetyl-CoA + (3aS,4S,5R,7aS)-5-Hydroxy-7a-methyl-1-oxooctahydro-1H-indene-4-carboxyl-CoA. 3-[(3aS,4S,5R,7aS)-5-Hydroxy-7a-methyl-1-oxooctahydro-1H-inden-4-yl]-3-oxopropanoyl-CoA + CoA <=> (3aS,4S,5R,7aS)-5-Hydroxy-7a-methyl-1-oxooctahydro-1H-indene-4-carboxyl-CoA + Acetyl-CoA (R13479, EC 2.3.1.16). Catalysed by acetyl-CoA acyltransferase: KY5_1033c, KY5_2372c, KY5_2400c, KY5_6198c, KY5_7029.
- (3aS,4S,5R,7aS)-5-Hydroxy-7a-methyl-1-oxooctahydro-1H-indene-4-carboxyl-CoA <=> (7aS)-7a-Methyl-1,5-dioxo-2,3,5,6,7,7a-hexahydro-1H-indene-4-carboxyl-CoA (R13480). Catalysed by hydroxylacyl dehydrogenase: KY5_7027; acyl-CoA dehydrogenase: KY5_7031c.
- (7aS)-7a-Methyl-1,5-dioxo-2,3,5,6,7,7a-hexahydro-1H-indene-4-carboxyl-CoA => (3R)-2-(2-carboxyethyl)-3-methyl-6-oxocyclohex-1-ene-1-carboxyl-CoA. (7aS)-7a-Methyl-1,5-dioxo-2,3,5,6,7,7a-hexahydro-1H-indene-4-carboxyl-CoA + H2O <=> (3R)-2-(2-carboxyethyl)-3-methyl-6-oxocyclohex-1-ene-1-carboxyl-CoA (R13481, EC 4.1.-.-). Catalysed by HIEC-CoA hydrolase: KY5_7034c.
- (3R)-2-(2-carboxyethyl)-3-methyl-6-oxocyclohex-1-ene-1-carboxyl-CoA => 9-Carboxy-6-methyl-3,7-dioxononanoyl-CoA. (3R)-2-(2-carboxyethyl)-3-methyl-6-oxocyclohex-1-ene-1-carboxyl-CoA + H2O <=> 9-Carboxy-6-methyl-3,7-dioxononanoyl-CoA (R13482, EC 4.1.-.-). Catalysed by COCHEA-CoA hydrolase alpha subunit: KY5_7033c; COCHEA-CoA hydrolase beta subunit: KY5_7032c.
- 9-Carboxy-6-methyl-3,7-dioxononanoyl-CoA => Acetyl-CoA + 7-Carboxy-4-methyl-5-oxoheptanoyl-CoA. 9-Carboxy-6-methyl-3,7-dioxononanoyl-CoA + CoA <=> 7-Carboxy-4-methyl-5-oxoheptanoyl-CoA + Acetyl-CoA (R13483, EC 2.3.1.16). Catalysed by acetyl-CoA acyltransferase: KY5_1033c, KY5_2372c, KY5_2400c, KY5_6198c, KY5_7029.
- 7-Carboxy-4-methyl-5-oxoheptanoyl-CoA => (2E)-7-Carboxy-4-methyl-5-oxohept-2-enoyl-CoA. 7-Carboxy-4-methyl-5-oxoheptanoyl-CoA + Acceptor <=> (2E)-7-Carboxy-4-methyl-5-oxohept-2-enoyl-CoA + Reduced acceptor (R13484, EC 1.3.99.-). Catalysed by acyl-CoA dehydrogenase: KY5_7026c; acyl-CoA dehydrogenase: KY5_7025c.
- Delta4-Dafachronic acid => (25S)-3-Oxocholest-4-en-26-oyl-CoA. ATP + Delta4-Dafachronic acid + CoA <=> AMP + Diphosphate + (25S)-3-Oxocholest-4-en-26-oyl-CoA (R10770, EC 6.2.1.42). Catalysed by 3-oxocholest-4-en-26-oate---CoA ligase: KY5_7677c.
- (25S)-3-Oxocholest-4-en-26-oyl-CoA => 3-Oxocholest-4,24-dien-26-oyl-CoA. (25S)-3-Oxocholest-4-en-26-oyl-CoA + Acceptor <=> 3-Oxocholest-4,24-dien-26-oyl-CoA + Reduced acceptor (R13463, EC 1.3.99.-). Catalysed by 3-oxocholest-4-en-26-oyl-CoA dehydrogenase alpha subunit: KY5_3958c, KY5_7657; 3-oxocholest-4-en-26-oyl-CoA dehydrogenase beta subunit: KY5_3956c, KY5_4107c.
- (25R)-3-Oxocholest-4-en-26-oate => (25R)-3-Oxocholest-4-en-26-oyl-CoA. (25R)-3-Oxocholest-4-en-26-oate + ATP + CoA <=> (25R)-3-Oxocholest-4-en-26-oyl-CoA + AMP + Diphosphate (R13461, EC 6.2.1.42). Catalysed by 3-oxocholest-4-en-26-oate---CoA ligase: KY5_7677c.
- (25R)-3-Oxocholest-4-en-26-oyl-CoA <=> (25S)-3-Oxocholest-4-en-26-oyl-CoA (R13462, EC 5.1.99.4). Catalysed by alpha-methylacyl-CoA racemase: KY5_7094.
- 5-Androstene-3,17-dione <=> Androstenedione (R09955, EC 5.3.3.1). Catalysed by steroid Delta-isomerase: KY5_7820c.
- 3,24-Dioxocholest-4-en-26-oyl-CoA => Propanoyl-CoA + 3-Oxochol-4-en-24-oyl-CoA. 3,24-Dioxocholest-4-en-26-oyl-CoA + CoA <=> 3-Oxochol-4-en-24-oyl-CoA + Propanoyl-CoA (R13467, EC 2.3.1.16). Catalysed by acetyl-CoA acyltransferase: KY5_1033c, KY5_2372c, KY5_2400c, KY5_6198c, KY5_7029.
- 3-Oxochol-4,22-dien-24-oyl-CoA => (22S)-Hydroxy-3-oxochol-4-en-24-oyl-CoA. 3-Oxochol-4,22-dien-24-oyl-CoA + H2O <=> (22S)-Hydroxy-3-oxochol-4-en-24-oyl-CoA (R13469). Catalysed by 3-oxochol-4,22-dien-24-oyl-CoA hydratase (S-form): KY5_2366c.
- (22S)-Hydroxy-3-oxochol-4-en-24-oyl-CoA => 3,22-Dioxochol-4-en-24-oyl-CoA. (22S)-Hydroxy-3-oxochol-4-en-24-oyl-CoA + NAD+ <=> 3,22-Dioxochol-4-en-24-oyl-CoA + NADH + H+ (R13470, EC 1.1.1.-). Catalysed by (22S)-hydroxy-3-oxochol-4-en-24-oyl-CoA dehydrogenase: KY5_2364c.
- 3,22-Dioxochol-4-en-24-oyl-CoA => Acetyl-CoA + 3-Oxopregnene-20-carboxyl-CoA. 3,22-Dioxochol-4-en-24-oyl-CoA + CoA <=> 3-Oxopregnene-20-carboxyl-CoA + Acetyl-CoA (R13471, EC 2.3.1.16). Catalysed by acetyl-CoA acyltransferase: KY5_1033c, KY5_2372c, KY5_2400c, KY5_6198c, KY5_7029.
- 3-Oxo-4,17-pregnadiene-20-carboxyl-CoA => 17-Hydroxy-3-oxo-4-pregnene-20-carboxyl-CoA. 3-Oxo-4,17-pregnadiene-20-carboxyl-CoA + H2O <=> 17-Hydroxy-3-oxo-4-pregnene-20-carboxyl-CoA (R13473, EC 4.2.1.-). Catalysed by 3-oxo-4,17-pregnadiene-20-carboxyl-CoA hydratase alpha subunit: KY5_3957c; 3-oxo-4,17-pregnadiene-20-carboxyl-CoA hydratase beta subunit: KY5_3955c.
- 17-Hydroxy-3-oxo-4-pregnene-20-carboxyl-CoA => Propanoyl-CoA + Androstenedione. 17-Hydroxy-3-oxo-4-pregnene-20-carboxyl-CoA <=> Androstenedione + Propanoyl-CoA (R13474, EC 4.1.3.-). Catalysed by 17-hydroxy-3-oxo-4-pregnene-20-carboxyl-CoA lyase: KY5_3954c.

[Other genes on the map]
- KY5_3538: Nitrilotriacetate monooxygenase component
- KY5_6110: hypothetical protein
